# Protein biosynthesis > organelle machinery > mitochondrial ribosome > large ribosomal subunit proteome > component mtRPL13

Organism: Hordeum vulgare
Source: MapMan bin assignment (PLAZA 5.0)

Genes assigned to this bin (1):
- Horvu_MOREX_6H01G579600

Identifier: 17.7.1.1.12
Parent bin: Protein biosynthesis > organelle machinery > mitochondrial ribosome > large ribosomal subunit proteome
